One subsystem of EMBL GEMs Komagataeibacter medellinensis NBRC 3288, a genome-scale metabolic model of Komagataeibacter medellinensis NBRC 3288: 7 reactions and 3 genes.
The model file names no subsystems; reactions are grouped by the subsystem or pathway that their identifiers have in BiGG, VMH, KEGG or MetaCyc, so a group may be only a fragment of its pathway.

reaction | equation | compartment | EC | gene rule | PMID
Aldehyde dehydrogenase  propanal  NAD | H2O + NAD+ + Propanal -> 2 H+ + NADH + Propionate (n-C3:0) | cytosol | - | WP_014104071.1 | -
Aldehyde dehydrogenase  aminoacetaldehyde  NAD | H2O + NAD+ + Aminoacetaldehyde -> Glycine + H+ + NADH | cytosol | - | WP_014104071.1 | -
Aldehyde dehydrogenase  hexanal  NAD | H2O + NAD+ + Hexanal -> 2 H+ + Hexanoate (n-C6:0) + NADH | cytosol | 1.2.1.3, 1.2.1.36, 1.2.1.48 | WP_014104071.1 | -
Arabinose reductase | L-Arabinose + H+ + NADPH <-> NADP+ + L Arabinitol | cytosol | 1.1.1.2, 1.1.1.21 | WP_014105404.1 | -
FORAMD | H2O + Formamide -> Formate + Ammonium | cytosol | 3.5.1.49 | WP_014106599.1 | -
Gluconokinase | ATP + D Gluconate -> 6-Phospho-D-gluconate + ADP + H+ | cytosol | 2.7.1.12 | - | -
Methyl cis aconitase | 2-Methylcitrate <-> Methylisocitrate | cytosol | - | - | -

Subsystem: Carbohydrates and related molecules